Organism: Streptomyces glebosus. Proteins placed by automatic annotation (unreviewed entries).

Sub-pathway: L-alanine and anthranilate from L-kynurenine
Step 1 of 1: kynureninase (EC 3.7.1.3). Genes: kynU (Sgleb_32700, A0A640SUX2)
  3-hydroxy-L-kynurenine + H2O = 3-hydroxyanthranilate + L-alanine + H(+) [RHEA:25143]
  L-kynurenine + H2O = anthranilate + L-alanine + H(+) [RHEA:16813]

Pathway: L-kynurenine degradation (amino-acid degradation) in Streptomyces glebosus.
